ADP-L-glycero-beta-D-manno-heptose biosynthesis in Rheinheimera tangshanensis

Class: Nucleotide-sugar biosynthesis. Proteins placed by automatic annotation (unreviewed entries).

Sub-pathway: ADP-L-glycero-beta-D-manno-heptose from D-glycero-beta-D-manno-heptose 7-phosphate
Step 1 of 4: D-glycero-beta-D-manno-heptose-7-phosphate kinase (EC 2.7.1.167); D-glycero-beta-D-manno-heptose 1-phosphate adenylyltransferase (EC 2.7.7.70). Genes: hldE (FU839_17625, A0A5C8LPP7)
  D-glycero-beta-D-manno-heptose 7-phosphate + ATP = D-glycero-beta-D-manno-heptose 1,7-bisphosphate + ADP + H(+) [RHEA:27473]
  D-glycero-beta-D-manno-heptose 1-phosphate + ATP + H(+) = ADP-D-glycero-beta-D-manno-heptose + diphosphate [RHEA:27465]
